MapMan bin: Chromatin organisation > post-translational histone modification > histone acetylation > NuA4 histone acetyltransferase complex > Piccolo module > component EAF6
Species: Vanilla planifolia
Database: MapMan bin assignment (PLAZA 5.0)
Identifier: 12.3.1.1.1.2
Parent bin: Chromatin organisation > post-translational histone modification > histone acetylation > NuA4 histone acetyltransferase complex > Piccolo module

Genes assigned to this bin (2):
- HPP92_004791
- HPP92_008311
